Biosynthesis of various antibiotics - Tistrella mobilis
KEGG pathway tmo00998
Organism: Tistrella mobilis (Prokaryotes > Bacteria > Alphaproteobacteria > Tistrella)
Derived from the reference map by orthology, which does not show that the pathway is active here.
Class: Metabolism > Biosynthesis of other secondary metabolites

Reactions:
  Anthraniloyl-CoA => 2-Methylquinolin-4-ol. Anthraniloyl-CoA + 2 Malonyl-CoA <=> 2-Methylquinolin-4-ol + 3 CO2 + 3 CoA (R12049, EC 2.3.1.-). Catalysed by acyl carrier protein: acpP (TMO_0489), acpP (TMO_1864).
  Phosphoenolpyruvate <=> 3-Phosphonopyruvate (R00661, EC 5.4.2.9). Catalysed by phosphoenolpyruvate phosphomutase: TMO_b0348.
  O-Phospho-L-serine => N-[(2S)-2-Amino-2-carboxyethyl]-L-glutamate. O-Phospho-L-serine + L-Glutamate <=> N-[(2S)-2-Amino-2-carboxyethyl]-L-glutamate + Orthophosphate (R11705, EC 2.5.1.140). Catalysed by N-(2-amino-2-carboxyethyl)-L-glutamate synthase: cysM (TMO_2351).
